Oxidative phosphorylation in Kluyveromyces marxianus
Subsystem of kma (Kluyveromyces_marxianus-GEM), a genome-scale metabolic model of Kluyveromyces marxianus. It holds 3 reactions and 22 genes.

1. T02959 C4 (1.0Orthophosphate(MITO)+1.0ADP(MITO)+3.0H+(CYTO)=>1.0ATP(MITO)+1.0H2O(MITO)+3.0H+(MITO))
   ADP [mitochondrion] + 3 H+ [cytoplasm] + phosphate [mitochondrion] -> ATP [mitochondrion] + 3 H+ [mitochondrion] + H2O [mitochondrion]
   Genes: ATP6_KLMA_90010 or KLMA_50597 or KLMA_90009 or KLMA_90012 or MOS1_KLMA_10024 or STV1_KLMA_60192 or VMA11_KLMA_70216 or VMA16_KLMA_20085 or VMA3_KLMA_10717 or VPH1_KLMA_40417

2. T03074 C4 (1.0Oxygen(MITO)+4.0Ferrocytochromec(MITO)+6.0H+(MITO)=>2.0H2O(MITO)+4.0Ferricytochromec(MITO)+6.0H+(CYTO))
   4 ferrocytochrome c [mitochondrion] + 6 H+ [mitochondrion] + oxygen [mitochondrion] -> 4 ferricytochrome c [mitochondrion] + 6 H+ [cytoplasm] + 2 H2O [mitochondrion]
   Genes: COX11_KLMA_20798 or COX2_KLMA_90002 or COX3_KLMA_90011 or COX5A_KLMA_80159 or COX7_KLMA_80322 or COX8_KLMA_40468 or COX9_KLMA_40467 or KLMA_40511 or KLMA_60198 or KLMA_90009 or SHY1_KLMA_70307

3. T03020 C4 (1Ubiquinol(MITO)+2.0Ferricytochromec(MITO)+1.5H+(MITO)=>1.0Ubiquinone(MITO)+2.0Ferrocytochromec(MITO)+1.5H+(CYTO))
   2 ferricytochrome c [mitochondrion] + 1.5 H+ [mitochondrion] + ubiquinol-6 [mitochondrion] -> 2 ferrocytochrome c [mitochondrion] + 1.5 H+ [cytoplasm] + ubiquinone [mitochondrion]
   Genes: COB_KLMA_90003 or CYT1_KLMA_30267